Organism: Anthoscopus minutus. Proteins placed by automatic annotation (unreviewed entries).

Member: phosphatidylinositol N-acetylglucosaminyltransferase (EC 2.4.1.198). Genes: Piga (ANTMIN_R13420, A0A7L2EBS9)
  a 1,2-diacyl-sn-glycero-3-phospho-(1D-myo-inositol) + UDP-N-acetyl-alpha-D-glucosamine = a 6-(N-acetyl-alpha-D-glucosaminyl)-1-(1,2-diacyl-sn-glycero-3-phospho)-1D-myo-inositol + UDP + H(+) [RHEA:14789]
Other members. Genes: Pigp (ANTMIN_R13909, A0A7L2DSC4), Pigf (ANTMIN_R14125, A0A7L2DYP7), Pigx (ANTMIN_R01529, A0A7L2DZH7), Pigm (ANTMIN_R11250, A0A7L2E2Q6), Pigs (ANTMIN_R00526, A0A7L2E4I6), Pigv (ANTMIN_R03406, A0A7L2E804), Pigw (ANTMIN_R07715, A0A7L2EBH5), Pigo (ANTMIN_R10708, A0A7L2EDD8), Pigh (ANTMIN_R02406, A0A7L2EGS0), Pigk (ANTMIN_R11305, A0A7L2EI93), Pigl (ANTMIN_R05778, A0A7L2EMF7), Pigu (ANTMIN_R00917, A0A7L2ENC8), Pigc (ANTMIN_R06889, A0A7L2EPV3)

Pathway: glycosylphosphatidylinositol-anchor biosynthesis (glycolipid biosynthesis) in Anthoscopus minutus.
